A KEGG organism pathway
Organism: Tenacibaculum pacificus (Prokaryotes > Bacteria > Bacteroidota > Tenacibaculum)
Projected from a reference pathway through KEGG orthologs, so not all of it need apply to this organism.

[Genes]
recJ (PG913_00985): single-stranded-DNA-specific exonuclease RecJ [K07462; EC 3.1.-.-]
ssb (PG913_00475): single-stranded DNA-binding protein [K03111]
ssb (PG913_11875): single-stranded DNA-binding protein [K03111]
recO (PG913_00765): DNA repair protein RecO [K03584]
recR (PG913_07835): recombination mediator RecR [K06187]
recA (PG913_12790): recombinase RecA [K03553]
polA (PG913_12295): DNA polymerase I [K02335; EC 2.7.7.7]
ruvA (PG913_00810): Holliday junction branch migration protein RuvA [K03550]
ruvC (PG913_10590): crossover junction endodeoxyribonuclease RuvC [K01159; EC 3.1.21.10]
PG913_05340: DUF559 domain-containing protein [K03655; EC 5.6.2.4]
dnaE (PG913_11345): DNA polymerase III subunit alpha [K02337; EC 2.7.7.7]
dnaN (PG913_03250): DNA polymerase III subunit beta [K02338; EC 2.7.7.7]
dnaX (PG913_05950): DNA polymerase III subunit gamma/tau [K02343; EC 2.7.7.7]
holA (PG913_04280): DNA polymerase III subunit delta [K02340; EC 2.7.7.7]
PG913_00570: DNA polymerase III subunit delta' [K02341; EC 2.7.7.7]
PG913_03570: 3'-5' exonuclease [K02342; EC 2.7.7.7]
PG913_07010: exonuclease domain-containing protein [K02342; EC 2.7.7.7]
priA (PG913_07425): primosomal protein N' [K04066; EC 5.6.2.4]

Name of this pathway: Homologous recombination - Tenacibaculum pacificus
KEGG pathway tpac03440
Class: Genetic Information Processing > Replication and repair

Homologous recombination (HR) is essential for the accurate repair of DNA double-strand breaks (DSBs), potentially lethal lesions. HR takes place in the late S-G2 phase of the cell cycle and involves the generation of a single-stranded region of DNA, followed by strand invasion, formation of a Holliday junction, DNA synthesis using the intact strand as a template, branch migration and resolution. It is investigated that RecA/Rad51 family proteins play a central role. The breast cancer susceptibility protein Brca2 and the RecQ helicase BLM (Bloom syndrome mutated) are tumor suppressors that maintain genome integrity, at least in part, through HR.
